Phenylacetate degradation in Brachybacterium vulturis

Class: Aromatic compound metabolism. Proteins placed by automatic annotation (unreviewed entries).

Member: phenylacetate--CoA ligase (EC 6.2.1.30). Genes: CFK38_02465 (A0A291GKB6)
  2-phenylacetate + ATP + CoA = phenylacetyl-CoA + AMP + diphosphate [RHEA:20956]
